A KEGG organism pathway
Organism: Pseudomonas eucalypticola (Prokaryotes > Bacteria > other Gammaproteobacteria > Pseudomonas)
The steps and any description are KEGG's general ones. This genome's genes are matched to them by orthology.

Reactions
- epsilon-Caprolactone => 6-Hydroxyhexanoic acid. epsilon-Caprolactone + H2O <=> 6-Hydroxyhexanoic acid (R03751, EC 3.1.1.17). Catalysed by gluconolactonase: HWQ56_11975.
- 5-Carboxy-2-pentenoyl-CoA => (3S)-3-Hydroxyadipyl-CoA. 5-Carboxy-2-pentenoyl-CoA + H2O <=> (3S)-3-Hydroxyadipyl-CoA (R06942, EC 4.2.1.17). Catalysed by enoyl-CoA hydratase: HWQ56_15140, HWQ56_16635; 3-hydroxyacyl-CoA dehydrogenase / enoyl-CoA hydratase / 3-hydroxybutyryl-CoA epimerase / enoyl-CoA isomerase: fadB (HWQ56_10005).
- (3S)-3-Hydroxyadipyl-CoA => 3-Oxoadipyl-CoA. (3S)-3-Hydroxyadipyl-CoA + NAD+ <=> 3-Oxoadipyl-CoA + NADH + H+ (R06941, EC 1.1.1.35). Catalysed by 3-hydroxyacyl-CoA dehydrogenase / enoyl-CoA hydratase / 3-hydroxybutyryl-CoA epimerase / enoyl-CoA isomerase: fadB.
- Cyclohexyl isocyanide => N-Cyclohexylformamide. N-Cyclohexylformamide <=> Cyclohexyl isocyanide + H2O (R05771, EC 4.2.1.103). Catalysed by cyclohexyl-isocyanide hydratase: HWQ56_22285.

This pathway is Caprolactam degradation - Pseudomonas eucalypticola.
KEGG pathway pez00930
Class: Metabolism > Xenobiotics biodegradation and metabolism
